Reactions with no subsystem in Homo sapiens (part 5 of 7)
Subsystem of ecHumanGEM (ecModels, model), a genome-scale metabolic model of Homo sapiens. It holds 3223 reactions and 3223 genes.

- → prot_Q5VZP5 in the cytosol. prot_Q5VZP5_exchange, encoded by STYXL2.
- → prot_Q5VZV1 in the cytosol. prot_Q5VZV1_exchange, encoded by METTL21C.
- → prot_Q5VZY2 in the cytosol. prot_Q5VZY2_exchange, encoded by PLPP4.
- → prot_Q5W0Z9 in the cytosol. prot_Q5W0Z9_exchange, encoded by ZDHHC20.
- → prot_Q5XG87 in the cytosol. prot_Q5XG87_exchange, encoded by TENT4A.
- → prot_Q5XPI4 in the cytosol. prot_Q5XPI4_exchange, encoded by RNF123.
- → prot_Q63HM1 in the cytosol. prot_Q63HM1_exchange, encoded by AFMID.
- → prot_Q63HR2 in the cytosol. prot_Q63HR2_exchange, encoded by TNS2.
- → prot_Q643R3 in the cytosol. prot_Q643R3_exchange, encoded by LPCAT4.
- → prot_Q674R7 in the cytosol. prot_Q674R7_exchange, encoded by ATG9B.
- → prot_Q67FW5 in the cytosol. prot_Q67FW5_exchange, encoded by QTGAL.
- → prot_Q68CK6 in the cytosol. prot_Q68CK6_exchange, encoded by ACSM2B.
- → prot_Q68CP4 in the cytosol. prot_Q68CP4_exchange, encoded by HGSNAT.
- → prot_Q68CQ7 in the cytosol. prot_Q68CQ7_exchange, encoded by GLT8D1.
- → prot_Q68DD2 in the cytosol. prot_Q68DD2_exchange, encoded by PLA2G4F.
- → prot_Q68DX3 in the cytosol. prot_Q68DX3_exchange, encoded by FRMPD2.
- → prot_Q68J44 in the cytosol. prot_Q68J44_exchange, encoded by DUSP29.
- → prot_Q695T7 in the cytosol. prot_Q695T7_exchange, encoded by SLC6A19.
- → prot_Q6B8I1 in the cytosol. prot_Q6B8I1_exchange, encoded by DUSP13B.
- → prot_Q6BCY4 in the cytosol. prot_Q6BCY4_exchange, encoded by CYB5R2.
- → prot_Q6DT37 in the cytosol. prot_Q6DT37_exchange, encoded by CDC42BPG.
- → prot_Q6E213 in the cytosol. prot_Q6E213_exchange, encoded by AWAT2.
- → prot_Q6GMR7 in the cytosol. prot_Q6GMR7_exchange, encoded by FAAH2.
- → prot_Q6GMV1 in the cytosol. prot_Q6GMV1_exchange, encoded by ENSG00000189366.
- → prot_Q6IA69 in the cytosol. prot_Q6IA69_exchange, encoded by NADSYN1.
- → prot_Q6IB77 in the cytosol. prot_Q6IB77_exchange, encoded by GLYAT.
- → prot_Q6IPR3 in the cytosol. prot_Q6IPR3_exchange, encoded by TYW3.
- → prot_Q6IPT4 in the cytosol. prot_Q6IPT4_exchange, encoded by CYB5R5.
- → prot_Q6IS24 in the cytosol. prot_Q6IS24_exchange, encoded by GALNT17.
- → prot_Q6J9G0 in the cytosol. prot_Q6J9G0_exchange, encoded by STYK1.
- → prot_Q6JQN1 in the cytosol. prot_Q6JQN1_exchange, encoded by ACAD10.
- → prot_Q6L9W6 in the cytosol. prot_Q6L9W6_exchange, encoded by B4GALNT3.
- → prot_Q6NT32 in the cytosol. prot_Q6NT32_exchange, encoded by CES5A.
- → prot_Q6NT55 in the cytosol. prot_Q6NT55_exchange, encoded by CYP4F22.
- → prot_Q6NUI2 in the cytosol. prot_Q6NUI2_exchange, encoded by GPAT2.
- → prot_Q6NUN0 in the cytosol. prot_Q6NUN0_exchange, encoded by ACSM5.
- → prot_Q6NUS8 in the cytosol. prot_Q6NUS8_exchange, encoded by UGT3A1.
- → prot_Q6NVY1 in the cytosol. prot_Q6NVY1_exchange, encoded by HIBCH.
- → prot_Q6P0Q8 in the cytosol. prot_Q6P0Q8_exchange, encoded by MAST2.
- → prot_Q6P1A2 in the cytosol. prot_Q6P1A2_exchange, encoded by LPCAT3.
- → prot_Q6P1J6 in the cytosol. prot_Q6P1J6_exchange, encoded by PLB1.
- → prot_Q6P1M0 in the cytosol. prot_Q6P1M0_exchange, encoded by SLC27A4.
- → prot_Q6P1Q9 in the cytosol. prot_Q6P1Q9_exchange, encoded by METTL2B.
- → prot_Q6P2M8 in the cytosol. prot_Q6P2M8_exchange, encoded by PNCK.
- → prot_Q6P2P2 in the cytosol. prot_Q6P2P2_exchange, encoded by PRMT9.
- → prot_Q6P3R8 in the cytosol. prot_Q6P3R8_exchange, encoded by NEK5.
- → prot_Q6P4F1 in the cytosol. prot_Q6P4F1_exchange, encoded by POFUT3.
- → prot_Q6P531 in the cytosol. prot_Q6P531_exchange, encoded by GGT6.
- → prot_Q6P5Z2 in the cytosol. prot_Q6P5Z2_exchange, encoded by PKN3.
- → prot_Q6P9A2 in the cytosol. prot_Q6P9A2_exchange, encoded by GALNT18.
- → prot_Q6P9G0 in the cytosol. prot_Q6P9G0_exchange, encoded by CYB5D1.
- → prot_Q6PCB7 in the cytosol. prot_Q6PCB7_exchange, encoded by SLC27A1.
- → prot_Q6PCD5 in the cytosol. prot_Q6PCD5_exchange, encoded by RFWD3.
- → prot_Q6PCE3 in the cytosol. prot_Q6PCE3_exchange, encoded by PGM2L1.
- → prot_Q6PF06 in the cytosol. prot_Q6PF06_exchange, encoded by TRMT10B.
- → prot_Q6PFW1 in the cytosol. prot_Q6PFW1_exchange, encoded by PPIP5K1.
- → prot_Q6PHR2 in the cytosol. prot_Q6PHR2_exchange, encoded by ULK3.
- → prot_Q6PIF2 in the cytosol. prot_Q6PIF2_exchange, encoded by SYCE2.
- → prot_Q6PII5 in the cytosol. prot_Q6PII5_exchange, encoded by HAGHL.
- → prot_Q6PIY7 in the cytosol. prot_Q6PIY7_exchange, encoded by TENT2.
- → prot_Q6PKH6 in the cytosol. prot_Q6PKH6_exchange, encoded by DHRS4L2.
- → prot_Q6PRD7 in the cytosol. prot_Q6PRD7_exchange, encoded by CEMP1.
- → prot_Q6Q0C0 in the cytosol. prot_Q6Q0C0_exchange, encoded by TRAF7.
- → prot_Q6Q788 in the cytosol. prot_Q6Q788_exchange, encoded by APOA5.
- → prot_Q6QHC5 in the cytosol. prot_Q6QHC5_exchange, encoded by DEGS2.
- → prot_Q6QHF9 in the cytosol. prot_Q6QHF9_exchange, encoded by PAOX.
- → prot_Q6R6M4 in the cytosol. prot_Q6R6M4_exchange, encoded by USP17L2.
- → prot_Q6SA08 in the cytosol. prot_Q6SA08_exchange, encoded by TSSK4.
- → prot_Q6STE5 in the cytosol. prot_Q6STE5_exchange, encoded by SMARCD3.
- → prot_Q6T4P5 in the cytosol. prot_Q6T4P5_exchange, encoded by PLPPR3.
- → prot_Q6UB35 in the cytosol. prot_Q6UB35_exchange, encoded by MTHFD1L.
- → prot_Q6UWE0 in the cytosol. prot_Q6UWE0_exchange, encoded by LRSAM1.
- → prot_Q6UWM9 in the cytosol. prot_Q6UWM9_exchange, encoded by UGT2A3.
- → prot_Q6UWP7 in the cytosol. prot_Q6UWP7_exchange, encoded by LCLAT1.
- → prot_Q6UWQ5 in the cytosol. prot_Q6UWQ5_exchange, encoded by LYZL1.
- → prot_Q6UWR7 in the cytosol. prot_Q6UWR7_exchange, encoded by ENPP6.
- → prot_Q6UWU2 in the cytosol. prot_Q6UWU2_exchange, encoded by GLB1L.
- → prot_Q6UWV6 in the cytosol. prot_Q6UWV6_exchange, encoded by ENPP7.
- → prot_Q6UWW8 in the cytosol. prot_Q6UWW8_exchange, encoded by CES3.
- → prot_Q6UX04 in the cytosol. prot_Q6UX04_exchange, encoded by CWC27.
- → prot_Q6UX53 in the cytosol. prot_Q6UX53_exchange, encoded by TMT1B.
- → prot_Q6UX72 in the cytosol. prot_Q6UX72_exchange, encoded by B3GNT9.
- → prot_Q6UX98 in the cytosol. prot_Q6UX98_exchange, encoded by ZDHHC24.
- → prot_Q6VVB1 in the cytosol. prot_Q6VVB1_exchange, encoded by NHLRC1.
- → prot_Q6VVX0 in the cytosol. prot_Q6VVX0_exchange, encoded by CYP2R1.
- → prot_Q6XPS3 in the cytosol. prot_Q6XPS3_exchange, encoded by TPTE2.
- → prot_Q6XQN6 in the cytosol. prot_Q6XQN6_exchange, encoded by NAPRT.
- → prot_Q6XUX3 in the cytosol. prot_Q6XUX3_exchange, encoded by DSTYK.
- → prot_Q6Y1H2 in the cytosol. prot_Q6Y1H2_exchange, encoded by HACD2.
- → prot_Q6Y288 in the cytosol. prot_Q6Y288_exchange, encoded by B3GLCT.
- → prot_Q6YFQ2 in the cytosol. prot_Q6YFQ2_exchange, encoded by COX6B2.
- → prot_Q6YP21 in the cytosol. prot_Q6YP21_exchange, encoded by KYAT3.
- → prot_Q6ZMB0 in the cytosol. prot_Q6ZMB0_exchange, encoded by B3GNT6.
- → prot_Q6ZMG9 in the cytosol. prot_Q6ZMG9_exchange, encoded by CERS6.
- → prot_Q6ZMQ8 in the cytosol. prot_Q6ZMQ8_exchange, encoded by LMTK1.
- → prot_Q6ZMR3 in the cytosol. prot_Q6ZMR3_exchange, encoded by LDHAL6A.
- → prot_Q6ZMZ0 in the cytosol. prot_Q6ZMZ0_exchange, encoded by RNF19B.
- → prot_Q6ZN16 in the cytosol. prot_Q6ZN16_exchange, encoded by MAP3K15.
- → prot_Q6ZNC8 in the cytosol. prot_Q6ZNC8_exchange, encoded by MBOAT1.
- → prot_Q6ZNF0 in the cytosol. prot_Q6ZNF0_exchange, encoded by ACP7.
- → prot_Q6ZNI0 in the cytosol. prot_Q6ZNI0_exchange, encoded by GCNT7.
- → prot_Q6ZNR0 in the cytosol. prot_Q6ZNR0_exchange, encoded by TMEM91.
- → prot_Q6ZPD8 in the cytosol. prot_Q6ZPD8_exchange, encoded by DGAT2L6.
- → prot_Q6ZQW0 in the cytosol. prot_Q6ZQW0_exchange, encoded by IDO2.
- → prot_Q6ZS86 in the cytosol. prot_Q6ZS86_exchange, encoded by GK5.
- → prot_Q6ZT12 in the cytosol. prot_Q6ZT12_exchange, encoded by UBR3.
- → prot_Q6ZT21 in the cytosol. prot_Q6ZT21_exchange, encoded by TMPPE.
- → prot_Q6ZV29 in the cytosol. prot_Q6ZV29_exchange, encoded by PNPLA7.
- → prot_Q6ZVD8 in the cytosol. prot_Q6ZVD8_exchange, encoded by PHLPP2.
- → prot_Q6ZVT0 in the cytosol. prot_Q6ZVT0_exchange, encoded by TTLL10.
- → prot_Q6ZWL3 in the cytosol. prot_Q6ZWL3_exchange, encoded by CYP4V2.
- → prot_Q6ZWT7 in the cytosol. prot_Q6ZWT7_exchange, encoded by MBOAT2.
- → prot_Q709F0 in the cytosol. prot_Q709F0_exchange, encoded by ACAD11.
- → prot_Q70CQ1 in the cytosol. prot_Q70CQ1_exchange, encoded by USP49.
- → prot_Q70CQ2 in the cytosol. prot_Q70CQ2_exchange, encoded by USP34.
- → prot_Q70CQ3 in the cytosol. prot_Q70CQ3_exchange, encoded by USP30.
- → prot_Q70CQ4 in the cytosol. prot_Q70CQ4_exchange, encoded by USP31.
- → prot_Q70EK9 in the cytosol. prot_Q70EK9_exchange, encoded by USP51.
- → prot_Q70EL2 in the cytosol. prot_Q70EL2_exchange, encoded by USP45.
- → prot_Q70EL4 in the cytosol. prot_Q70EL4_exchange, encoded by USP43.
- → prot_Q70JA7 in the cytosol. prot_Q70JA7_exchange, encoded by CHSY3.
- → prot_Q712K3 in the cytosol. prot_Q712K3_exchange, encoded by UBE2R2.
- → prot_Q75N03 in the cytosol. prot_Q75N03_exchange, encoded by CBLL1.
- → prot_Q75T13 in the cytosol. prot_Q75T13_exchange, encoded by PGAP1.
- → prot_Q76G19 in the cytosol. prot_Q76G19_exchange, encoded by PDZD4.
- → prot_Q76I76 in the cytosol. prot_Q76I76_exchange, encoded by SSH2.
- → prot_Q76KP1 in the cytosol. prot_Q76KP1_exchange, encoded by B4GALNT4.
- → prot_Q76MJ5 in the cytosol. prot_Q76MJ5_exchange, encoded by ERN2.
- → prot_Q76N89 in the cytosol. prot_Q76N89_exchange, encoded by HECW1.
- → prot_Q7KZI7 in the cytosol. prot_Q7KZI7_exchange, encoded by MARK2.
- → prot_Q7L0Y3 in the cytosol. prot_Q7L0Y3_exchange, encoded by TRMT10C.
- → prot_Q7L1S5 in the cytosol. prot_Q7L1S5_exchange, encoded by CHST9.
- → prot_Q7L1T6 in the cytosol. prot_Q7L1T6_exchange, encoded by CYB5R4.
- → prot_Q7L266 in the cytosol. prot_Q7L266_exchange, encoded by ASRGL1.
- → prot_Q7L2J0 in the cytosol. prot_Q7L2J0_exchange, encoded by MEPCE.
- → prot_Q7L5N7 in the cytosol. prot_Q7L5N7_exchange, encoded by LPCAT2.
- → prot_Q7L7X3 in the cytosol. prot_Q7L7X3_exchange, encoded by TAOK1.
- → prot_Q7LFX5 in the cytosol. prot_Q7LFX5_exchange, encoded by CHST15.
- → prot_Q7LG56 in the cytosol. prot_Q7LG56_exchange, encoded by RRM2B.
- → prot_Q7LGA3 in the cytosol. prot_Q7LGA3_exchange, encoded by HS2ST1.
- → prot_Q7LGC8 in the cytosol. prot_Q7LGC8_exchange, encoded by CHST3.
- → prot_Q7RTV2 in the cytosol. prot_Q7RTV2_exchange, encoded by GSTA5.
- → prot_Q7Z2D5 in the cytosol. prot_Q7Z2D5_exchange, encoded by PLPPR4.
- → prot_Q7Z2T5 in the cytosol. prot_Q7Z2T5_exchange, encoded by TRMT1L.
- → prot_Q7Z2W4 in the cytosol. prot_Q7Z2W4_exchange, encoded by ZC3HAV1.
- → prot_Q7Z2Z1 in the cytosol. prot_Q7Z2Z1_exchange, encoded by TICRR.
- → prot_Q7Z2Z2 in the cytosol. prot_Q7Z2Z2_exchange, encoded by EFL1.
- → prot_Q7Z3B4 in the cytosol. prot_Q7Z3B4_exchange, encoded by NUP54.
- → prot_Q7Z3E1 in the cytosol. prot_Q7Z3E1_exchange, encoded by TIPARP.
- → prot_Q7Z3V4 in the cytosol. prot_Q7Z3V4_exchange, encoded by UBE3B.
- → prot_Q7Z419 in the cytosol. prot_Q7Z419_exchange, encoded by RNF144B.
- → prot_Q7Z449 in the cytosol. prot_Q7Z449_exchange, encoded by CYP2U1.
- → prot_Q7Z4G4 in the cytosol. prot_Q7Z4G4_exchange, encoded by TRMT11.
- → prot_Q7Z4J2 in the cytosol. prot_Q7Z4J2_exchange, encoded by GLT6D1.
- → prot_Q7Z4L0 in the cytosol. prot_Q7Z4L0_exchange, encoded by COX8C.
- → prot_Q7Z4N8 in the cytosol. prot_Q7Z4N8_exchange, encoded by P4HA3.
- → prot_Q7Z4T8 in the cytosol. prot_Q7Z4T8_exchange, encoded by GALNTL5.
- → prot_Q7Z4W1 in the cytosol. prot_Q7Z4W1_exchange, encoded by DCXR.
- → prot_Q7Z569 in the cytosol. prot_Q7Z569_exchange, encoded by BRAP.
- → prot_Q7Z5J1 in the cytosol. prot_Q7Z5J1_exchange, encoded by HSD11B1L.
- → prot_Q7Z5Q5 in the cytosol. prot_Q7Z5Q5_exchange, encoded by POLN.
- → prot_Q7Z5W3 in the cytosol. prot_Q7Z5W3_exchange, encoded by BCDIN3D.
- → prot_Q7Z6E9 in the cytosol. prot_Q7Z6E9_exchange, encoded by RBBP6.
- → prot_Q7Z6J0 in the cytosol. prot_Q7Z6J0_exchange, encoded by SH3RF1.
- → prot_Q7Z6L0 in the cytosol. prot_Q7Z6L0_exchange, encoded by PRRT2.
- → prot_Q7Z6Z7 in the cytosol. prot_Q7Z6Z7_exchange, encoded by HUWE1.
- → prot_Q7Z7E8 in the cytosol. prot_Q7Z7E8_exchange, encoded by UBE2Q1.
- → prot_Q7Z7M8 in the cytosol. prot_Q7Z7M8_exchange, encoded by B3GNT8.
- → prot_Q7Z7M9 in the cytosol. prot_Q7Z7M9_exchange, encoded by GALNT5.
- → prot_Q86SF2 in the cytosol. prot_Q86SF2_exchange, encoded by GALNT7.
- → prot_Q86SG6 in the cytosol. prot_Q86SG6_exchange, encoded by NEK8.
- → prot_Q86SK9 in the cytosol. prot_Q86SK9_exchange, encoded by SCD5.
- → prot_Q86SQ9 in the cytosol. prot_Q86SQ9_exchange, encoded by DHDDS.
- → prot_Q86SR1 in the cytosol. prot_Q86SR1_exchange, encoded by GALNT10.
- → prot_Q86T03 in the cytosol. prot_Q86T03_exchange, encoded by PIP4P1.
- → prot_Q86T82 in the cytosol. prot_Q86T82_exchange, encoded by USP37.
- → prot_Q86T96 in the cytosol. prot_Q86T96_exchange, encoded by RNF180.
- → prot_Q86TM6 in the cytosol. prot_Q86TM6_exchange, encoded by SYVN1.
- → prot_Q86TP1 in the cytosol. prot_Q86TP1_exchange, encoded by PRUNE1.
- → prot_Q86TX2 in the cytosol. prot_Q86TX2_exchange, encoded by ACOT1.
- → prot_Q86U10 in the cytosol. prot_Q86U10_exchange, encoded by ASPG.
- → prot_Q86U44 in the cytosol. prot_Q86U44_exchange, encoded by METTL3.
- → prot_Q86UD3 in the cytosol. prot_Q86UD3_exchange, encoded by MARCHF3.
- → prot_Q86UE8 in the cytosol. prot_Q86UE8_exchange, encoded by TLK2.
- → prot_Q86UL3 in the cytosol. prot_Q86UL3_exchange, encoded by GPAT4.
- → prot_Q86UV5 in the cytosol. prot_Q86UV5_exchange, encoded by USP48.
- → prot_Q86UX6 in the cytosol. prot_Q86UX6_exchange, encoded by STK32C.
- → prot_Q86UY6 in the cytosol. prot_Q86UY6_exchange, encoded by NAA40.
- → prot_Q86UY8 in the cytosol. prot_Q86UY8_exchange, encoded by NT5DC3.
- → prot_Q86V21 in the cytosol. prot_Q86V21_exchange, encoded by AACS.
- → prot_Q86V86 in the cytosol. prot_Q86V86_exchange, encoded by PIM3.
- → prot_Q86V88 in the cytosol. prot_Q86V88_exchange, encoded by MDP1.
- → prot_Q86VD9 in the cytosol. prot_Q86VD9_exchange, encoded by PIGZ.
- → prot_Q86VE3 in the cytosol. prot_Q86VE3_exchange, encoded by SATL1.
- → prot_Q86VF5 in the cytosol. prot_Q86VF5_exchange, encoded by MOGAT3.
- → prot_Q86VQ6 in the cytosol. prot_Q86VQ6_exchange, encoded by TXNRD3.
- → prot_Q86VU5 in the cytosol. prot_Q86VU5_exchange, encoded by COMTD1.
- → prot_Q86VZ5 in the cytosol. prot_Q86VZ5_exchange, encoded by SGMS1.
- → prot_Q86W10 in the cytosol. prot_Q86W10_exchange, encoded by CYP4Z1.
- → prot_Q86W50 in the cytosol. prot_Q86W50_exchange, encoded by METTL16.
- → prot_Q86WK7 in the cytosol. prot_Q86WK7_exchange, encoded by AMIGO3.
- → prot_Q86WU2 in the cytosol. prot_Q86WU2_exchange, encoded by LDHD.
- → prot_Q86X52 in the cytosol. prot_Q86X52_exchange, encoded by CHSY1.
- → prot_Q86X55 in the cytosol. prot_Q86X55_exchange, encoded by CARM1.
- → prot_Q86XA0 in the cytosol. prot_Q86XA0_exchange, encoded by METTL23.
- → prot_Q86XE5 in the cytosol. prot_Q86XE5_exchange, encoded by HOGA1.
- → prot_Q86XF0 in the cytosol. prot_Q86XF0_exchange, encoded by DHFR2.
- → prot_Q86XI6 in the cytosol. prot_Q86XI6_exchange, encoded by PPP1R3B.
- → prot_Q86XP0 in the cytosol. prot_Q86XP0_exchange, encoded by PLA2G4D.
- → prot_Q86XP1 in the cytosol. prot_Q86XP1_exchange, encoded by DGKH.
- → prot_Q86XS8 in the cytosol. prot_Q86XS8_exchange, encoded by RNF130.
- → prot_Q86Y07 in the cytosol. prot_Q86Y07_exchange, encoded by VRK2.
- → prot_Q86Y13 in the cytosol. prot_Q86Y13_exchange, encoded by DZIP3.
- → prot_Q86Y38 in the cytosol. prot_Q86Y38_exchange, encoded by XYLT1.
- → prot_Q86Y39 in the cytosol. prot_Q86Y39_exchange, encoded by NDUFA11.
- → prot_Q86Y79 in the cytosol. prot_Q86Y79_exchange, encoded by PTRH1.
- → prot_Q86Y97 in the cytosol. prot_Q86Y97_exchange, encoded by KMT5C.
- → prot_Q86YH6 in the cytosol. prot_Q86YH6_exchange, encoded by PDSS2.
- → prot_Q86YJ5 in the cytosol. prot_Q86YJ5_exchange, encoded by MARCHF9.
- → prot_Q86YN1 in the cytosol. prot_Q86YN1_exchange, encoded by DOLPP1.
- → prot_Q86YT6 in the cytosol. prot_Q86YT6_exchange, encoded by MIB1.
- → prot_Q86YV5 in the cytosol. prot_Q86YV5_exchange, encoded by PRAG1.
- → prot_Q86YV6 in the cytosol. prot_Q86YV6_exchange, encoded by MYLK4.
- → prot_Q86YW0 in the cytosol. prot_Q86YW0_exchange, encoded by PLCZ1.
- → prot_Q86Z02 in the cytosol. prot_Q86Z02_exchange, encoded by HIPK1.
- → prot_Q8IU85 in the cytosol. prot_Q8IU85_exchange, encoded by CAMK1D.
- → prot_Q8IU89 in the cytosol. prot_Q8IU89_exchange, encoded by CERS3.
- → prot_Q8IUC1 in the cytosol. prot_Q8IUC1_exchange, encoded by KRTAP11-1.
- → prot_Q8IUC8 in the cytosol. prot_Q8IUC8_exchange, encoded by GALNT13.
- → prot_Q8IUH4 in the cytosol. prot_Q8IUH4_exchange, encoded by ZDHHC13.
- → prot_Q8IUH5 in the cytosol. prot_Q8IUH5_exchange, encoded by ZDHHC17.
- → prot_Q8IUQ4 in the cytosol. prot_Q8IUQ4_exchange, encoded by SIAH1.
- → prot_Q8IUZ5 in the cytosol. prot_Q8IUZ5_exchange, encoded by PHYKPL.
- → prot_Q8IV08 in the cytosol. prot_Q8IV08_exchange, encoded by PLD3.
- → prot_Q8IV16 in the cytosol. prot_Q8IV16_exchange, encoded by GPIHBP1.
- → prot_Q8IV63 in the cytosol. prot_Q8IV63_exchange, encoded by VRK3.
- → prot_Q8IVF5 in the cytosol. prot_Q8IVF5_exchange, encoded by TIAM2.
- → prot_Q8IVH4 in the cytosol. prot_Q8IVH4_exchange, encoded by ENSG00000151611.
- → prot_Q8IVH8 in the cytosol. prot_Q8IVH8_exchange, encoded by MAP4K3.
- → prot_Q8IVQ6 in the cytosol. prot_Q8IVQ6_exchange, encoded by ZDHHC21.
- → prot_Q8IVS2 in the cytosol. prot_Q8IVS2_exchange, encoded by MCAT.
- → prot_Q8IVS8 in the cytosol. prot_Q8IVS8_exchange, encoded by GLYCTK.
- → prot_Q8IVW4 in the cytosol. prot_Q8IVW4_exchange, encoded by CDKL3.
- → prot_Q8IW41 in the cytosol. prot_Q8IW41_exchange, encoded by MAPKAPK5.
- → prot_Q8IWQ3 in the cytosol. prot_Q8IWQ3_exchange, encoded by BRSK2.
- → prot_Q8IWU2 in the cytosol. prot_Q8IWU2_exchange, encoded by LMTK2.
- → prot_Q8IWU9 in the cytosol. prot_Q8IWU9_exchange, encoded by TPH2.
- → prot_Q8IWV7 in the cytosol. prot_Q8IWV7_exchange, encoded by UBR1.
- → prot_Q8IWV8 in the cytosol. prot_Q8IWV8_exchange, encoded by UBR2.
- → prot_Q8IWW8 in the cytosol. prot_Q8IWW8_exchange, encoded by ADHFE1.
- → prot_Q8IWX5 in the cytosol. prot_Q8IWX5_exchange, encoded by SGPP2.
- → prot_Q8IX04 in the cytosol. prot_Q8IX04_exchange, encoded by UEVLD.
- → prot_Q8IXJ6 in the cytosol. prot_Q8IXJ6_exchange, encoded by SIRT2.
- → prot_Q8IXK2 in the cytosol. prot_Q8IXK2_exchange, encoded by GALNT12.
- → prot_Q8IXQ6 in the cytosol. prot_Q8IXQ6_exchange, encoded by PARP9.
- → prot_Q8IXQ9 in the cytosol. prot_Q8IXQ9_exchange, encoded by ETFBKMT.
- → prot_Q8IXW5 in the cytosol. prot_Q8IXW5_exchange, encoded by RPAP2.
- → prot_Q8IXY8 in the cytosol. prot_Q8IXY8_exchange, encoded by PPIL6.
- → prot_Q8IY17 in the cytosol. prot_Q8IY17_exchange, encoded by PNPLA6.
- → prot_Q8IY26 in the cytosol. prot_Q8IY26_exchange, encoded by PLPP6.
- → prot_Q8IY81 in the cytosol. prot_Q8IY81_exchange, encoded by FTSJ3.
- → prot_Q8IYK4 in the cytosol. prot_Q8IYK4_exchange, encoded by COLGALT2.
- → prot_Q8IYP9 in the cytosol. prot_Q8IYP9_exchange, encoded by ZDHHC23.
- → prot_Q8IYT2 in the cytosol. prot_Q8IYT2_exchange, encoded by CMTR2.
- → prot_Q8IYT8 in the cytosol. prot_Q8IYT8_exchange, encoded by ULK2.
- → prot_Q8IYU2 in the cytosol. prot_Q8IYU2_exchange, encoded by HACE1.
- → prot_Q8IZ52 in the cytosol. prot_Q8IZ52_exchange, encoded by CHPF.
- → prot_Q8IZD2 in the cytosol. prot_Q8IZD2_exchange, encoded by KMT2E.
- → prot_Q8IZL9 in the cytosol. prot_Q8IZL9_exchange, encoded by CDK20.
- → prot_Q8IZN3 in the cytosol. prot_Q8IZN3_exchange, encoded by ZDHHC14.
- → prot_Q8IZP7 in the cytosol. prot_Q8IZP7_exchange, encoded by HS6ST3.
- → prot_Q8IZT8 in the cytosol. prot_Q8IZT8_exchange, encoded by HS3ST5.
- → prot_Q8IZV5 in the cytosol. prot_Q8IZV5_exchange, encoded by RDH10.
- → prot_Q8N0V5 in the cytosol. prot_Q8N0V5_exchange, encoded by GCNT2.
- → prot_Q8N0W3 in the cytosol. prot_Q8N0W3_exchange, encoded by FCSK.
- → prot_Q8N0X4 in the cytosol. prot_Q8N0X4_exchange, encoded by CLYBL.
- → prot_Q8N0Y7 in the cytosol. prot_Q8N0Y7_exchange, encoded by PGAM4.
- → prot_Q8N118 in the cytosol. prot_Q8N118_exchange, encoded by CYP4X1.
- → prot_Q8N142 in the cytosol. prot_Q8N142_exchange, encoded by ADSS1.
- → prot_Q8N159 in the cytosol. prot_Q8N159_exchange, encoded by NAGS.
- → prot_Q8N1F7 in the cytosol. prot_Q8N1F7_exchange, encoded by NUP93.
- → prot_Q8N1G2 in the cytosol. prot_Q8N1G2_exchange, encoded by CMTR1.
- → prot_Q8N1Q1 in the cytosol. prot_Q8N1Q1_exchange, encoded by CA13.
- → prot_Q8N2A8 in the cytosol. prot_Q8N2A8_exchange, encoded by PLD6.
- → prot_Q8N2K0 in the cytosol. prot_Q8N2K0_exchange, encoded by ABHD12.
- → prot_Q8N2K1 in the cytosol. prot_Q8N2K1_exchange, encoded by UBE2J2.
- → prot_Q8N335 in the cytosol. prot_Q8N335_exchange, encoded by GPD1L.
- → prot_Q8N3A8 in the cytosol. prot_Q8N3A8_exchange, encoded by PARP8.
- → prot_Q8N3E9 in the cytosol. prot_Q8N3E9_exchange, encoded by PLCD3.
- → prot_Q8N3J2 in the cytosol. prot_Q8N3J2_exchange, encoded by METTL4.
- → prot_Q8N3J5 in the cytosol. prot_Q8N3J5_exchange, encoded by PPM1K.
- → prot_Q8N3T1 in the cytosol. prot_Q8N3T1_exchange, encoded by GALNT15.
- → prot_Q8N3Y7 in the cytosol. prot_Q8N3Y7_exchange, encoded by SDR16C5.
- → prot_Q8N428 in the cytosol. prot_Q8N428_exchange, encoded by GALNT16.
- → prot_Q8N4A0 in the cytosol. prot_Q8N4A0_exchange, encoded by GALNT4.
- → prot_Q8N4C8 in the cytosol. prot_Q8N4C8_exchange, encoded by MINK1.
- → prot_Q8N4E7 in the cytosol. prot_Q8N4E7_exchange, encoded by FTMT.
- → prot_Q8N4L2 in the cytosol. prot_Q8N4L2_exchange, encoded by PIP4P2.
- → prot_Q8N4Q0 in the cytosol. prot_Q8N4Q0_exchange, encoded by PTGR3.
- → prot_Q8N4T0 in the cytosol. prot_Q8N4T0_exchange, encoded by CPA6.
- → prot_Q8N4T8 in the cytosol. prot_Q8N4T8_exchange, encoded by CBR4.
- → prot_Q8N568 in the cytosol. prot_Q8N568_exchange, encoded by DCLK2.
- → prot_Q8N5B7 in the cytosol. prot_Q8N5B7_exchange, encoded by CERS5.
- → prot_Q8N5D6 in the cytosol. prot_Q8N5D6_exchange, encoded by GBGT1.
- → prot_Q8N5S9 in the cytosol. prot_Q8N5S9_exchange, encoded by CAMKK1.
- → prot_Q8N5Y8 in the cytosol. prot_Q8N5Y8_exchange, encoded by PARP16.
- → prot_Q8N5Z0 in the cytosol. prot_Q8N5Z0_exchange, encoded by AADAT.
- → prot_Q8N6D2 in the cytosol. prot_Q8N6D2_exchange, encoded by RNF182.
- → prot_Q8N6G5 in the cytosol. prot_Q8N6G5_exchange, encoded by CSGALNACT2.
- → prot_Q8N6M5 in the cytosol. prot_Q8N6M5_exchange, encoded by ALLC.
- → prot_Q8N6R0 in the cytosol. prot_Q8N6R0_exchange, encoded by METTL13.
- → prot_Q8N6T7 in the cytosol. prot_Q8N6T7_exchange, encoded by SIRT6.
- → prot_Q8N752 in the cytosol. prot_Q8N752_exchange, encoded by CSNK1A1L.
- → prot_Q8N7E2 in the cytosol. prot_Q8N7E2_exchange, encoded by CBLL2.
- → prot_Q8N806 in the cytosol. prot_Q8N806_exchange, encoded by UBR7.
- → prot_Q8N8M0 in the cytosol. prot_Q8N8M0_exchange, encoded by NAT16.
- → prot_Q8N8N0 in the cytosol. prot_Q8N8N0_exchange, encoded by RNF152.
- → prot_Q8N8Y2 in the cytosol. prot_Q8N8Y2_exchange, encoded by ATP6V0D2.
- → prot_Q8N961 in the cytosol. prot_Q8N961_exchange, encoded by ABTB2.
- → prot_Q8N966 in the cytosol. prot_Q8N966_exchange, encoded by ZDHHC22.
- → prot_Q8N9F0 in the cytosol. prot_Q8N9F0_exchange, encoded by ASPNAT.
- → prot_Q8N9L9 in the cytosol. prot_Q8N9L9_exchange, encoded by ACOT4.
- → prot_Q8NA82 in the cytosol. prot_Q8NA82_exchange, encoded by MARCHF10.
- → prot_Q8NB14 in the cytosol. prot_Q8NB14_exchange, encoded by USP38.
- → prot_Q8NB16 in the cytosol. prot_Q8NB16_exchange, encoded by MLKL.
- → prot_Q8NB49 in the cytosol. prot_Q8NB49_exchange, encoded by ATP11C.
- → prot_Q8NBE8 in the cytosol. prot_Q8NBE8_exchange, encoded by ENSG00000213160.
- → prot_Q8NBJ5 in the cytosol. prot_Q8NBJ5_exchange, encoded by COLGALT1.
- → prot_Q8NBL1 in the cytosol. prot_Q8NBL1_exchange, encoded by POGLUT1.
- → prot_Q8NBM4 in the cytosol. prot_Q8NBM4_exchange, encoded by UBAC2.
- → prot_Q8NBN7 in the cytosol. prot_Q8NBN7_exchange, encoded by RDH13.
- → prot_Q8NBQ5 in the cytosol. prot_Q8NBQ5_exchange, encoded by HSD17B11.
- → prot_Q8NBV4 in the cytosol. prot_Q8NBV4_exchange, encoded by PLPP7.
- → prot_Q8NBX0 in the cytosol. prot_Q8NBX0_exchange, encoded by SCCPDH.
- → prot_Q8NBZ7 in the cytosol. prot_Q8NBZ7_exchange, encoded by UXS1.
- → prot_Q8NC42 in the cytosol. prot_Q8NC42_exchange, encoded by RNF149.
- → prot_Q8NCC3 in the cytosol. prot_Q8NCC3_exchange, encoded by PLA2G15.
- → prot_Q8NCE2 in the cytosol. prot_Q8NCE2_exchange, encoded by MTMR14.
- → prot_Q8NCG5 in the cytosol. prot_Q8NCG5_exchange, encoded by CHST4.
- → prot_Q8NCG7 in the cytosol. prot_Q8NCG7_exchange, encoded by DAGLB.
- → prot_Q8NCH0 in the cytosol. prot_Q8NCH0_exchange, encoded by CHST14.
- → prot_Q8NCJ5 in the cytosol. prot_Q8NCJ5_exchange, encoded by SPRYD3.
- → prot_Q8NCL4 in the cytosol. prot_Q8NCL4_exchange, encoded by GALNT6.
- → prot_Q8NCN5 in the cytosol. prot_Q8NCN5_exchange, encoded by PDPR.
- → prot_Q8NCR0 in the cytosol. prot_Q8NCR0_exchange, encoded by B3GALNT2.
- → prot_Q8NCW6 in the cytosol. prot_Q8NCW6_exchange, encoded by GALNT11.
- → prot_Q8ND25 in the cytosol. prot_Q8ND25_exchange, encoded by ZNRF1.
- → prot_Q8NDV1 in the cytosol. prot_Q8NDV1_exchange, encoded by ST6GALNAC3.
- → prot_Q8NE18 in the cytosol. prot_Q8NE18_exchange, encoded by NSUN7.
- → prot_Q8NE62 in the cytosol. prot_Q8NE62_exchange, encoded by CHDH.
- → prot_Q8NEB5 in the cytosol. prot_Q8NEB5_exchange, encoded by PLPP5.
- → prot_Q8NEB9 in the cytosol. prot_Q8NEB9_exchange, encoded by PIK3C3.
- → prot_Q8NEG5 in the cytosol. prot_Q8NEG5_exchange, encoded by ZSWIM2.
- → prot_Q8NEJ0 in the cytosol. prot_Q8NEJ0_exchange, encoded by DUSP18.
- → prot_Q8NER5 in the cytosol. prot_Q8NER5_exchange, encoded by ACVR1C.
- → prot_Q8NET6 in the cytosol. prot_Q8NET6_exchange, encoded by CHST13.
- → prot_Q8NEV4 in the cytosol. prot_Q8NEV4_exchange, encoded by MYO3A.
- → prot_Q8NEX9 in the cytosol. prot_Q8NEX9_exchange, encoded by SDR9C7.
- → prot_Q8NEY4 in the cytosol. prot_Q8NEY4_exchange, encoded by ATP6V1C2.
- → prot_Q8NEZ4 in the cytosol. prot_Q8NEZ4_exchange, encoded by KMT2C.
- → prot_Q8NF37 in the cytosol. prot_Q8NF37_exchange, encoded by LPCAT1.
- → prot_Q8NFA0 in the cytosol. prot_Q8NFA0_exchange, encoded by USP32.
- → prot_Q8NFF5 in the cytosol. prot_Q8NFF5_exchange, encoded by FLAD1.
- → prot_Q8NFH3 in the cytosol. prot_Q8NFH3_exchange, encoded by NUP43.
- → prot_Q8NFH4 in the cytosol. prot_Q8NFH4_exchange, encoded by NUP37.
- → prot_Q8NFH5 in the cytosol. prot_Q8NFH5_exchange, encoded by NUP35.
- → prot_Q8NFI3 in the cytosol. prot_Q8NFI3_exchange, encoded by ENGASE.
- → prot_Q8NFL0 in the cytosol. prot_Q8NFL0_exchange, encoded by B3GNT7.
- → prot_Q8NFM4 in the cytosol. prot_Q8NFM4_exchange, encoded by ADCY4.
- → prot_Q8NFP7 in the cytosol. prot_Q8NFP7_exchange, encoded by NUDT10.
- → prot_Q8NFU5 in the cytosol. prot_Q8NFU5_exchange, encoded by IPMK.
- → prot_Q8NFW8 in the cytosol. prot_Q8NFW8_exchange, encoded by CMAS.
- → prot_Q8NG27 in the cytosol. prot_Q8NG27_exchange, encoded by PJA1.
- → prot_Q8NG66 in the cytosol. prot_Q8NG66_exchange, encoded by NEK11.
- → prot_Q8NG68 in the cytosol. prot_Q8NG68_exchange, encoded by TTL.
- → prot_Q8NHG8 in the cytosol. prot_Q8NHG8_exchange, encoded by ZNRF2.
- → prot_Q8NHS2 in the cytosol. prot_Q8NHS2_exchange, encoded by GOT1L1.
- → prot_Q8NHU3 in the cytosol. prot_Q8NHU3_exchange, encoded by SGMS2.
- → prot_Q8NHY0 in the cytosol. prot_Q8NHY0_exchange, encoded by B4GALNT2.
- → prot_Q8NHY2 in the cytosol. prot_Q8NHY2_exchange, encoded by COP1.
- → prot_Q8TAS1 in the cytosol. prot_Q8TAS1_exchange, encoded by UHMK1.
- → prot_Q8TB92 in the cytosol. prot_Q8TB92_exchange, encoded by HMGCLL1.
- → prot_Q8TBC4 in the cytosol. prot_Q8TBC4_exchange, encoded by UBA3.
- → prot_Q8TBE9 in the cytosol. prot_Q8TBE9_exchange, encoded by NANP.
- → prot_Q8TBF5 in the cytosol. prot_Q8TBF5_exchange, encoded by PIGX.
- → prot_Q8TBG4 in the cytosol. prot_Q8TBG4_exchange, encoded by ETNPPL.
- → prot_Q8TBK2 in the cytosol. prot_Q8TBK2_exchange, encoded by SETD6.
- → prot_Q8TBX8 in the cytosol. prot_Q8TBX8_exchange, encoded by PIP4K2C.
- → prot_Q8TBZ6 in the cytosol. prot_Q8TBZ6_exchange, encoded by TRMT10A.
- → prot_Q8TC12 in the cytosol. prot_Q8TC12_exchange, encoded by RDH11.
- → prot_Q8TC41 in the cytosol. prot_Q8TC41_exchange, encoded by RNF217.
- → prot_Q8TCB7 in the cytosol. prot_Q8TCB7_exchange, encoded by METTL6.
- → prot_Q8TCD5 in the cytosol. prot_Q8TCD5_exchange, encoded by NT5C.
- → prot_Q8TCD6 in the cytosol. prot_Q8TCD6_exchange, encoded by PHOSPHO2.
- → prot_Q8TCG2 in the cytosol. prot_Q8TCG2_exchange, encoded by PI4K2B.
- → prot_Q8TCG5 in the cytosol. prot_Q8TCG5_exchange, encoded by CPT1C.
- → prot_Q8TCJ2 in the cytosol. prot_Q8TCJ2_exchange, encoded by STT3B.
- → prot_Q8TCQ1 in the cytosol. prot_Q8TCQ1_exchange, encoded by MARCHF1.
- → prot_Q8TCT0 in the cytosol. prot_Q8TCT0_exchange, encoded by CERK.
- → prot_Q8TCT1 in the cytosol. prot_Q8TCT1_exchange, encoded by PHOSPHO1.
- → prot_Q8TD08 in the cytosol. prot_Q8TD08_exchange, encoded by MAPK15.
- → prot_Q8TD19 in the cytosol. prot_Q8TD19_exchange, encoded by NEK9.
- → prot_Q8TD30 in the cytosol. prot_Q8TD30_exchange, encoded by GPT2.
- → prot_Q8TDC3 in the cytosol. prot_Q8TDC3_exchange, encoded by BRSK1.
- → prot_Q8TDN7 in the cytosol. prot_Q8TDN7_exchange, encoded by ACER1.
- → prot_Q8TDQ7 in the cytosol. prot_Q8TDQ7_exchange, encoded by GNPDA2.
- → prot_Q8TDR2 in the cytosol. prot_Q8TDR2_exchange, encoded by STK35.
- → prot_Q8TDX5 in the cytosol. prot_Q8TDX5_exchange, encoded by ACMSD.
- → prot_Q8TDX6 in the cytosol. prot_Q8TDX6_exchange, encoded by CSGALNACT1.
- → prot_Q8TDX7 in the cytosol. prot_Q8TDX7_exchange, encoded by NEK7.
- → prot_Q8TE04 in the cytosol. prot_Q8TE04_exchange, encoded by PANK1.
- → prot_Q8TE77 in the cytosol. prot_Q8TE77_exchange, encoded by SSH3.
- → prot_Q8TE99 in the cytosol. prot_Q8TE99_exchange, encoded by PXYLP1.
- → prot_Q8TEA1 in the cytosol. prot_Q8TEA1_exchange, encoded by NSUN6.
- → prot_Q8TEB7 in the cytosol. prot_Q8TEB7_exchange, encoded by RNF128.
- → prot_Q8TEC5 in the cytosol. prot_Q8TEC5_exchange, encoded by SH3RF2.
- → prot_Q8TED1 in the cytosol. prot_Q8TED1_exchange, encoded by GPX8.
- → prot_Q8TEJ3 in the cytosol. prot_Q8TEJ3_exchange, encoded by SH3RF3.
- → prot_Q8TEK3 in the cytosol. prot_Q8TEK3_exchange, encoded by DOT1L.
- → prot_Q8TEM1 in the cytosol. prot_Q8TEM1_exchange, encoded by NUP210.
- → prot_Q8TEQ8 in the cytosol. prot_Q8TEQ8_exchange, encoded by PIGO.
- → prot_Q8TET4 in the cytosol. prot_Q8TET4_exchange, encoded by GANC.
- → prot_Q8TEY7 in the cytosol. prot_Q8TEY7_exchange, encoded by USP33.
- → prot_Q8TF08 in the cytosol. prot_Q8TF08_exchange, encoded by COX7B2.
- → prot_Q8WTQ7 in the cytosol. prot_Q8WTQ7_exchange, encoded by GRK7.
- → prot_Q8WTR2 in the cytosol. prot_Q8WTR2_exchange, encoded by DUSP19.
- → prot_Q8WTS1 in the cytosol. prot_Q8WTS1_exchange, encoded by ABHD5.
- → prot_Q8WTS6 in the cytosol. prot_Q8WTS6_exchange, encoded by ENSG00000145391.
- → prot_Q8WTX9 in the cytosol. prot_Q8WTX9_exchange, encoded by ZDHHC1.
- → prot_Q8WU03 in the cytosol. prot_Q8WU03_exchange, encoded by GLYATL2.
- → prot_Q8WU08 in the cytosol. prot_Q8WU08_exchange, encoded by STK32A.
- → prot_Q8WU17 in the cytosol. prot_Q8WU17_exchange, encoded by RNF139.
- → prot_Q8WUA2 in the cytosol. prot_Q8WUA2_exchange, encoded by PPIL4.
- → prot_Q8WUD6 in the cytosol. prot_Q8WUD6_exchange, encoded by CHPT1.
- → prot_Q8WUK0 in the cytosol. prot_Q8WUK0_exchange, encoded by PTPMT1.
- → prot_Q8WUM0 in the cytosol. prot_Q8WUM0_exchange, encoded by NUP133.
- → prot_Q8WUS8 in the cytosol. prot_Q8WUS8_exchange, encoded by SDR42E1.
- → prot_Q8WUY8 in the cytosol. prot_Q8WUY8_exchange, encoded by NAT14.
- → prot_Q8WVB3 in the cytosol. prot_Q8WVB3_exchange, encoded by HEXD.
- → prot_Q8WVD3 in the cytosol. prot_Q8WVD3_exchange, encoded by RNF138.
- → prot_Q8WVE0 in the cytosol. prot_Q8WVE0_exchange, encoded by EEF1AKMT1.
- → prot_Q8WVM0 in the cytosol. prot_Q8WVM0_exchange, encoded by TFB1M.
- → prot_Q8WVN8 in the cytosol. prot_Q8WVN8_exchange, encoded by UBE2Q2.
- → prot_Q8WVQ1 in the cytosol. prot_Q8WVQ1_exchange, encoded by CANT1.
- → prot_Q8WVX9 in the cytosol. prot_Q8WVX9_exchange, encoded by FAR1.
- → prot_Q8WVY7 in the cytosol. prot_Q8WVY7_exchange, encoded by UBLCP1.
- → prot_Q8WVZ1 in the cytosol. prot_Q8WVZ1_exchange, encoded by ZDHHC19.
- → prot_Q8WVZ7 in the cytosol. prot_Q8WVZ7_exchange, encoded by RNF133.
- → prot_Q8WW27 in the cytosol. prot_Q8WW27_exchange, encoded by APOBEC4.
- → prot_Q8WWQ2 in the cytosol. prot_Q8WWQ2_exchange, encoded by HPSE2.
- → prot_Q8WWR8 in the cytosol. prot_Q8WWR8_exchange, encoded by NEU4.
- → prot_Q8WXB1 in the cytosol. prot_Q8WXB1_exchange, encoded by METTL21A.
- → prot_Q8WXE1 in the cytosol. prot_Q8WXE1_exchange, encoded by ENSG00000164053.
- → prot_Q8WXI4 in the cytosol. prot_Q8WXI4_exchange, encoded by ACOT11.
- → prot_Q8WXK4 in the cytosol. prot_Q8WXK4_exchange, encoded by ASB12.
- → prot_Q8WXQ8 in the cytosol. prot_Q8WXQ8_exchange, encoded by CPA5.
- → prot_Q8WXR4 in the cytosol. prot_Q8WXR4_exchange, encoded by MYO3B.
- → prot_Q8WY54 in the cytosol. prot_Q8WY54_exchange, encoded by PPM1E.